Organism: Agromyces mariniharenae. Proteins placed by automatic annotation (unreviewed entries).

Member: glutathione gamma-glutamate hydrolase (EC 3.4.19.13); gamma-glutamyltransferase (EC 2.3.2.2). Genes: ggt (FYC51_09065, A0A5S4V3R4)
  an S-substituted glutathione + H2O = an S-substituted L-cysteinylglycine + L-glutamate [RHEA:59468]
  glutathione + H2O = L-cysteinylglycine + L-glutamate [RHEA:28807]
  an N-terminal (5-L-glutamyl)-[peptide] + an alpha-amino acid = 5-L-glutamyl amino acid + an N-terminal L-alpha-aminoacyl-[peptide] [RHEA:23904]

Pathway: glutathione metabolism (sulfur metabolism) in Agromyces mariniharenae.
